Multi-process regulation > ROP-GTPase regulatory system > RopGEF guanine nucleotide exchange factor activities > exchange factor (SPIKE)
Lotus japonicus, MapMan bin assignment (MapMan store resource 543)

Identifier: 27.5.3.2
Parent bin: Multi-process regulation > ROP-GTPase regulatory system > RopGEF guanine nucleotide exchange factor activities

Genes assigned to this bin (1):
- lotjagi3g1v0299000
